# Protein homeostasis > autophagy > phagophore expansion

Organism: Malus domestica
Source: MapMan bin assignment (PLAZA 5.0)

Protein homeostasis > autophagy > phagophore expansion > ATG8-binding cargo receptor activities (15):
MD01G1050500, MD01G1065100, MD03G1240400, MD04G1066700, MD06G1073600, MD06G1165900, MD06G1166000, MD07G1135300, MD09G1239700, MD10G1281200, MD11G1259700, MD13G1012500, MD14G1171800, MD16G1009200, MD17G1232800

Protein homeostasis > autophagy > phagophore expansion > ATG8/12-activating E1 protein (ATG7) (2):
MD05G1302300, MD10G1281000

Protein homeostasis > autophagy > phagophore expansion > ATG12-ATG5-ATG16 conjugation system (6):
- MD09G1183900
- MD15G1436000
- MD05G1153700
- MD14G1166400
- MD06G1161200
- MD08G1242300

Protein homeostasis > autophagy > phagophore expansion > ATG8-phosphatidylethanolamine conjugation system (33):
MD00G1034000, MD00G1055200, MD00G1114800, MD02G1111500, MD02G1210100, MD02G1218100, MD03G1126000, MD03G1199200, MD04G1095300, MD04G1095400, MD05G1345400, MD05G1347700, MD06G1061100, MD07G1000400, MD07G1099000, MD07G1099100, MD07G1116100, MD09G1264900, MD09G1293100, MD10G1300700, MD10G1319000, MD10G1319100, MD10G1322100, MD11G1216100, MD12G1152200,
MD13G1141800, MD13G1142000, MD13G1142400, MD14G1045100, MD15G1229100, MD16G1138400, MD16G1251800, MD17G1097800

Protein homeostasis > autophagy > phagophore expansion > membrane shuttling (22):
- MD05G1199600
- MD12G1216000
- MD11G1293800
- MD11G1227300
- MD12G1215800
- MD10G1093800
- MD04G1202000
- MD01G1158200
- MD11G1303400
- MD07G1226900
- MD10G1185900
- MD03G1283100
- MD01G1171900
- MD16G1259300
- MD07G1238000
- MD12G1215900
- MD12G1215700
- MD05G1079500
- MD04G1212000
- MD03G1272800
- MD03G1212200
- MD12G1226700

Identifier: 19.3.3
Parent bin: Protein homeostasis > autophagy
Child terms with annotated genes: Protein homeostasis > autophagy > phagophore expansion > ATG8-binding cargo receptor activities (15); Protein homeostasis > autophagy > phagophore expansion > ATG8/12-activating E1 protein (ATG7) (2); Protein homeostasis > autophagy > phagophore expansion > ATG12-ATG5-ATG16 conjugation system (6); Protein homeostasis > autophagy > phagophore expansion > ATG8-phosphatidylethanolamine conjugation system (33); Protein homeostasis > autophagy > phagophore expansion > membrane shuttling (22)
